Organism: Streptomyces finlayi. Proteins placed by automatic annotation (unreviewed entries).

Sub-pathway: pyridoxine 5'-phosphate from D-erythrose 4-phosphate
Step 3 of 5: phosphoserine transaminase (EC 2.6.1.52). Genes: serC (F0344_14930, A0A7G7BK85)
  4-(phosphooxy)-L-threonine + 2-oxoglutarate = (R)-3-hydroxy-2-oxo-4-phosphooxybutanoate + L-glutamate [RHEA:16573]
  O-phospho-L-serine + 2-oxoglutarate = 3-phosphooxypyruvate + L-glutamate [RHEA:14329]

Pathway: pyridoxine 5'-phosphate biosynthesis (cofactor biosynthesis) in Streptomyces finlayi.
